A KEGG organism pathway
Organism: Pandoraea commovens (Prokaryotes > Bacteria > Betaproteobacteria > Pandoraea)
Projected from a reference pathway through KEGG orthologs, so not all of it need apply to this organism.

[Reaction sequence 1]
1. Pyruvate => (S)-2-Acetolactate. (S)-2-Acetolactate + CO2 <=> 2 Pyruvate (R00226, EC 2.2.1.6). Catalysed by acetolactate synthase I/II/III large subunit: NTU39_06905, NTU39_08310, ilvB (NTU39_15240), NTU39_16575; acetolactate synthase I/III small subunit: ilvN (NTU39_16570).
2. (S)-2-Acetolactate <=> 3-Hydroxy-3-methyl-2-oxobutanoic acid (R05071, EC 1.1.1.86). Catalysed by ketol-acid reductoisomerase: ilvC (NTU39_16565).
3. 3-Hydroxy-3-methyl-2-oxobutanoic acid <=> (R)-2,3-Dihydroxy-3-methylbutanoate. (R)-2,3-Dihydroxy-3-methylbutanoate + NADP+ <=> 3-Hydroxy-3-methyl-2-oxobutanoic acid + NADPH + H+ (R04440, EC 1.1.1.86). Catalysed by ketol-acid reductoisomerase: ilvC.
  Alternative to steps 2-3: (S)-2-Acetolactate => (R)-2,3-Dihydroxy-3-methylbutanoate. (R)-2,3-Dihydroxy-3-methylbutanoate + NADP+ <=> (S)-2-Acetolactate + NADPH + H+ (R04439, EC 1.1.1.86). Catalysed by ketol-acid reductoisomerase: ilvC.
4. (R)-2,3-Dihydroxy-3-methylbutanoate => 3-Methyl-2-oxobutanoic acid. (R)-2,3-Dihydroxy-3-methylbutanoate <=> 3-Methyl-2-oxobutanoic acid + H2O (R04441, EC 4.2.1.9). Catalysed by dihydroxy-acid dehydratase: ilvD (NTU39_07140), ilvD (NTU39_07145), NTU39_17390.
5. 3-Methyl-2-oxobutanoic acid => L-Valine. L-Valine + 2-Oxoglutarate <=> 3-Methyl-2-oxobutanoic acid + L-Glutamate (R01214, EC 2.6.1.42). Catalysed by branched-chain amino acid aminotransferase: NTU39_03700.
6. New starting compound: 2-Oxobutanoate => (S)-2-Aceto-2-hydroxybutanoate. Pyruvate + 2-Oxobutanoate <=> (S)-2-Aceto-2-hydroxybutanoate + CO2 (R08648, EC 2.2.1.6). Catalysed by acetolactate synthase I/II/III large subunit: NTU39_06905, NTU39_08310, ilvB, NTU39_16575; acetolactate synthase I/III small subunit: ilvN.
7. (S)-2-Aceto-2-hydroxybutanoate <=> (R)-3-Hydroxy-3-methyl-2-oxopentanoate (R05069, EC 1.1.1.86). Catalysed by ketol-acid reductoisomerase: ilvC.
8. (R)-3-Hydroxy-3-methyl-2-oxopentanoate <=> (R)-2,3-Dihydroxy-3-methylpentanoate. (R)-2,3-Dihydroxy-3-methylpentanoate + NADP+ <=> (R)-3-Hydroxy-3-methyl-2-oxopentanoate + NADPH + H+ (R05068, EC 1.1.1.86). Catalysed by ketol-acid reductoisomerase: ilvC.
9. (R)-2,3-Dihydroxy-3-methylpentanoate => (S)-3-Methyl-2-oxopentanoic acid. (R)-2,3-Dihydroxy-3-methylpentanoate <=> (S)-3-Methyl-2-oxopentanoic acid + H2O (R05070, EC 4.2.1.9). Catalysed by dihydroxy-acid dehydratase: ilvD, NTU39_17390.
10. (S)-3-Methyl-2-oxopentanoic acid => L-Isoleucine. L-Isoleucine + 2-Oxoglutarate <=> (S)-3-Methyl-2-oxopentanoic acid + L-Glutamate (R02199, EC 2.6.1.42). Catalysed by branched-chain amino acid aminotransferase: NTU39_03700.

[Reaction sequence 2]
1. 3-Methyl-2-oxobutanoic acid + Acetyl-CoA => alpha-Isopropylmalate. alpha-Isopropylmalate + CoA <=> Acetyl-CoA + 3-Methyl-2-oxobutanoic acid + H2O (R01213, EC 2.3.3.13). Catalysed by 2-isopropylmalate synthase: leuA (NTU39_04090), NTU39_16545.
2. alpha-Isopropylmalate <=> (2R,3S)-3-Isopropylmalate. alpha-Isopropylmalate <=> 2-Isopropylmaleate + H2O (R03968, EC 4.2.1.33). Catalysed by 3-isopropylmalate/(R)-2-methylmalate dehydratase large subunit: leuC (NTU39_10570), NTU39_17720, leuC (NTU39_20865), NTU39_09750, NTU39_18650; 3-isopropylmalate/(R)-2-methylmalate dehydratase small subunit: leuD (NTU39_10580), NTU39_17715, leuD (NTU39_20870). Then: (2R,3S)-3-Isopropylmalate <=> 2-Isopropylmaleate + H2O (R04001, EC 4.2.1.33). Catalysed by 3-isopropylmalate/(R)-2-methylmalate dehydratase large subunit: leuC, NTU39_17720, NTU39_09750, NTU39_18650; 3-isopropylmalate/(R)-2-methylmalate dehydratase small subunit: leuD, NTU39_17715.
3. (2R,3S)-3-Isopropylmalate => 4-Methyl-2-oxopentanoate. (2R,3S)-3-Isopropylmalate + NAD+ <=> (2S)-2-Isopropyl-3-oxosuccinate + NADH + H+ (R04426, EC 1.1.1.85). Catalysed by 3-isopropylmalate dehydrogenase: leuB (NTU39_10585). Then: 4-Methyl-2-oxopentanoate + CO2 <=> (2S)-2-Isopropyl-3-oxosuccinate (R01652). Non-enzymatic.

[Reaction sequence 3 (genes listed for only part of it)]
1. Pyruvate => (R)-2-Methylmalate. Reaction R07399. No gene is listed for this step.
2. (R)-2-Methylmalate => 2-Methylmaleate. (R)-2-Methylmalate <=> 2-Methylmaleate + H2O (R03896, EC 4.2.1.35). Catalysed by 3-isopropylmalate/(R)-2-methylmalate dehydratase large subunit: leuC, NTU39_17720, NTU39_09750, NTU39_18650; 3-isopropylmalate/(R)-2-methylmalate dehydratase small subunit: leuD, NTU39_17715.
3. 2-Methylmaleate => D-erythro-3-Methylmalate. 2-Methylmaleate + H2O <=> D-erythro-3-Methylmalate (R03898, EC 4.2.1.35). Catalysed by 3-isopropylmalate/(R)-2-methylmalate dehydratase large subunit: leuC, NTU39_17720, NTU39_09750, NTU39_18650; 3-isopropylmalate/(R)-2-methylmalate dehydratase small subunit: leuD, NTU39_17715.
4. D-erythro-3-Methylmalate => 2-Oxobutanoate. 2-Oxobutanoate + CO2 + NADH + H+ <=> D-erythro-3-Methylmalate + NAD+ (R00994, EC 1.1.1.85). Catalysed by 3-isopropylmalate dehydrogenase: leuB.

[Further reactions]
  L-Threonine => 2-Oxobutanoate. L-Threonine <=> 2-Oxobutanoate + Ammonia (R00996, EC 4.3.1.19). Catalysed by threonine dehydratase: ilvA (NTU39_04640), NTU39_15765.
  3-Methyl-2-oxobutanoic acid <=> L-Valine. L-Valine + Pyruvate <=> 3-Methyl-2-oxobutanoic acid + L-Alanine (R01215, EC 2.6.1.66). Catalysed by alanine-synthesizing transaminase: NTU39_11895.
  L-Leucine <=> 4-Methyl-2-oxopentanoate. L-Leucine + 2-Oxoglutarate <=> 4-Methyl-2-oxopentanoate + L-Glutamate (R01090, EC 2.6.1.42). Catalysed by branched-chain amino acid aminotransferase: NTU39_03700.

[Compounds on the reference map, across all species]
Pyruvate; Acetyl-CoA; 2-Oxobutanoate; L-Leucine; 3-Methyl-2-oxobutanoic acid; L-Valine; L-Threonine; 4-Methyl-2-oxopentanoate; L-Isoleucine; (S)-3-Methyl-2-oxopentanoic acid; 2-Methylmaleate; alpha-Isopropylmalate; (R)-2-Methylmalate; 2-Isopropylmaleate; 3-Hydroxy-3-methyl-2-oxobutanoic acid; (2S)-2-Isopropyl-3-oxosuccinate; (R)-2,3-Dihydroxy-3-methylbutanoate; (2R,3S)-3-Isopropylmalate; (S)-2-Aceto-2-hydroxybutanoate; (R)-2,3-Dihydroxy-3-methylpentanoate; (S)-2-Acetolactate; D-erythro-3-Methylmalate; (R)-3-Hydroxy-3-methyl-2-oxopentanoate

The pathway described above: Valine, leucine and isoleucine biosynthesis - Pandoraea commovens
KEGG pathway pcom00290
Class: Metabolism > Amino acid metabolism

[Modules complete in this genome]
  Valine/isoleucine biosynthesis, pyruvate => valine / 2-oxobutanoate => isoleucine (M00019)
  Isoleucine biosynthesis, threonine => 2-oxobutanoate => isoleucine (M00570)
  Leucine biosynthesis, 2-oxoisovalerate => 2-oxoisocaproate (M00432)

[Related pathways]
  Glycine, serine and threonine metabolism; Valine, leucine and isoleucine degradation; Pyruvate metabolism
